Steroid degradation - Fulvitalea axinellae
KEGG pathway fax00984
Organism: Fulvitalea axinellae (Prokaryotes > Bacteria > Bacteroidota > Fulvitalea)
Genes are placed on KEGG's reference pathway by orthology. The organism may not use every step.
Class: Metabolism > Xenobiotics biodegradation and metabolism

## Reactions
  3-[(3aS,4S,5R,7aS)-5-Hydroxy-7a-methyl-1-oxooctahydro-1H-inden-4-yl]-3-oxopropanoyl-CoA => Acetyl-CoA + (3aS,4S,5R,7aS)-5-Hydroxy-7a-methyl-1-oxooctahydro-1H-indene-4-carboxyl-CoA. 3-[(3aS,4S,5R,7aS)-5-Hydroxy-7a-methyl-1-oxooctahydro-1H-inden-4-yl]-3-oxopropanoyl-CoA + CoA <=> (3aS,4S,5R,7aS)-5-Hydroxy-7a-methyl-1-oxooctahydro-1H-indene-4-carboxyl-CoA + Acetyl-CoA (R13479, EC 2.3.1.16). Catalysed by acetyl-CoA acyltransferase: FUAX_36150.
  9-Carboxy-6-methyl-3,7-dioxononanoyl-CoA => Acetyl-CoA + 7-Carboxy-4-methyl-5-oxoheptanoyl-CoA. 9-Carboxy-6-methyl-3,7-dioxononanoyl-CoA + CoA <=> 7-Carboxy-4-methyl-5-oxoheptanoyl-CoA + Acetyl-CoA (R13483, EC 2.3.1.16). Catalysed by acetyl-CoA acyltransferase: FUAX_36150.
  3,24-Dioxocholest-4-en-26-oyl-CoA => Propanoyl-CoA + 3-Oxochol-4-en-24-oyl-CoA. 3,24-Dioxocholest-4-en-26-oyl-CoA + CoA <=> 3-Oxochol-4-en-24-oyl-CoA + Propanoyl-CoA (R13467, EC 2.3.1.16). Catalysed by acetyl-CoA acyltransferase: FUAX_36150.
  3,22-Dioxochol-4-en-24-oyl-CoA => Acetyl-CoA + 3-Oxopregnene-20-carboxyl-CoA. 3,22-Dioxochol-4-en-24-oyl-CoA + CoA <=> 3-Oxopregnene-20-carboxyl-CoA + Acetyl-CoA (R13471, EC 2.3.1.16). Catalysed by acetyl-CoA acyltransferase: FUAX_36150.
